A KEGG organism pathway
Organism: Rosistilla ulvae (Prokaryotes > Bacteria > Planctomycetota > Rosistilla)
The steps and any description are KEGG's general ones. This genome's genes are matched to them by orthology.

[Reaction sequence 1]
(1) Chorismate => 3-[(1-Carboxyvinyl)oxy]benzoate. Chorismate <=> 3-[(1-Carboxyvinyl)oxy]benzoate + H2O (R10666, EC 4.2.1.151). Catalysed by chorismate dehydratase: mqnA (EC9_39290).
(2) 3-[(1-Carboxyvinyl)oxy]benzoate => 6-Amino-6-deoxyfutalosine. S-Adenosyl-L-methionine + 3-[(1-Carboxyvinyl)oxy]benzoate + H2O <=> 6-Amino-6-deoxyfutalosine + L-Methionine + HCO3- (R10667, EC 2.5.1.120). Catalysed by aminodeoxyfutalosine synthase: mqnE_2 (EC9_39610).
(3) 6-Amino-6-deoxyfutalosine => Futalosine. 6-Amino-6-deoxyfutalosine + H2O <=> Futalosine + Ammonia (R10695, EC 3.5.4.40). Catalysed by aminodeoxyfutalosine deaminase: EC9_40710.
(4) Futalosine => Dehypoxanthine futalosine. Futalosine + H2O <=> Dehypoxanthine futalosine + Hypoxanthine (R08587, EC 3.2.2.26). Catalysed by futalosine hydrolase: mqnB (EC9_22450).
(5) Dehypoxanthine futalosine => Cyclic dehypoxanthine futalosine. Dehypoxanthine futalosine + S-Adenosyl-L-methionine <=> Cyclic dehypoxanthine futalosine + 5'-Deoxyadenosine + L-Methionine (R08588, EC 1.21.98.1). Catalysed by cyclic dehypoxanthinyl futalosine synthase: mqnE_1 (EC9_39280).
(6) Cyclic dehypoxanthine futalosine => 1,4-Dihydroxy-6-naphthoate. Cyclic dehypoxanthine futalosine <=> 1,4-Dihydroxy-6-naphthoate + Glycerone (R08589, EC 4.1.99.29). Catalysed by 5,8-dihydroxy-2-naphthoate synthase: mqnD (EC9_22460).

[Further reactions]
* 4-Hydroxybenzoate + all-trans-Polyprenyl diphosphate => 4-Hydroxy-3-polyprenylbenzoate. all-trans-Polyprenyl diphosphate + 4-Hydroxybenzoate <=> 4-Hydroxy-3-polyprenylbenzoate + Diphosphate (R05000, EC 2.5.1.39). Catalysed by 4-hydroxybenzoate polyprenyltransferase: ubiA (EC9_39600).
* 2-Methoxy-6-all-trans-polyprenyl-1,4-benzoquinol => 5-Methoxy-2-methyl-3-(all-trans-polyprenyl)benzene-1,4-diol. S-Adenosyl-L-methionine + 2-Methoxy-6-all-trans-polyprenyl-1,4-benzoquinol <=> S-Adenosyl-L-homocysteine + 5-Methoxy-2-methyl-3-(all-trans-polyprenyl)benzene-1,4-diol (R09737, EC 2.1.1.201). Catalysed by demethylmenaquinone methyltransferase / 2-methoxy-6-polyprenyl-1,4-benzoquinol methylase: cmoA_1 (EC9_10910), ubiE_5 (EC9_39580).
* Demethylmenaquinol => Menaquinol. Demethylmenaquinol + S-Adenosyl-L-methionine <=> Menaquinol + S-Adenosyl-L-homocysteine (R09736, EC 2.1.1.163). Catalysed by demethylmenaquinone methyltransferase / 2-methoxy-6-polyprenyl-1,4-benzoquinol methylase: cmoA_1, ubiE_5.
* 4-Hydroxy-3-polyprenylbenzoate => 2-Polyprenylphenol. 2-Polyprenylphenol + CO2 <=> 4-Hydroxy-3-polyprenylbenzoate (R04985, EC 4.1.1.98). Catalysed by 4-hydroxy-3-polyprenylbenzoate decarboxylase: EC9_46550; flavin prenyltransferase: EC9_39590.
* Phylloquinone => Phylloquinol. Phylloquinone + NADH + H+ <=> Phylloquinol + NAD+ (R03816, EC 1.6.5.2). Catalysed by NAD(P)H dehydrogenase (quinone): qorB (EC9_54500).
* Menaquinone => Menaquinol. Menaquinone + H+ + NADH <=> Menaquinol + NAD+ (R02964, EC 1.6.5.2). Catalysed by NAD(P)H dehydrogenase (quinone): qorB.
* 2-Polyprenyl-6-methoxy-1,4-benzoquinone + S-Adenosyl-L-methionine <=> 2-Polyprenyl-3-methyl-6-methoxy-1,4-benzoquinone + S-Adenosyl-L-homocysteine (R08774). Catalysed by demethylmenaquinone methyltransferase / 2-methoxy-6-polyprenyl-1,4-benzoquinol methylase: cmoA_1, ubiE_5.

Name of this pathway: Ubiquinone and other terpenoid-quinone biosynthesis - Rosistilla ulvae
KEGG pathway ruv00130
Class: Metabolism > Metabolism of cofactors and vitamins

[Modules complete in this genome]
* Menaquinone biosynthesis, futalosine pathway (M00930)
